Pathway: Arginine and proline metabolism - Pseudomonas fakonensis
KEGG pathway pfak00330
Organism: Pseudomonas fakonensis (Prokaryotes > Bacteria > other Gammaproteobacteria > Pseudomonas)
Genes are placed on KEGG's reference pathway by orthology. The organism may not use every step.
Class: Metabolism > Amino acid metabolism

Arginine succinyltransferase pathway, arginine => glutamate (module M00879, complete in this genome)
1) L-Arginine => N2-Succinyl-L-arginine. Succinyl-CoA + L-Arginine <=> CoA + N2-Succinyl-L-arginine (R00832, EC 2.3.1.109). Catalysed by arginine N-succinyltransferase: astA (KSS94_19525), aruF (KSS94_19530).
2) N2-Succinyl-L-arginine => N2-Succinyl-L-ornithine. N2-Succinyl-L-arginine + 2 H2O <=> N2-Succinyl-L-ornithine + CO2 + 2 Ammonia (R04189, EC 3.5.3.23). Catalysed by succinylarginine dihydrolase: astB (KSS94_19515).
3) N2-Succinyl-L-ornithine => N-Succinyl-L-glutamate 5-semialdehyde. N2-Succinyl-L-ornithine + 2-Oxoglutarate <=> N-Succinyl-L-glutamate 5-semialdehyde + L-Glutamate (R04217, EC 2.6.1.81). Catalysed by succinylornithine aminotransferase: KSS94_19535.
4) N-Succinyl-L-glutamate 5-semialdehyde => N-Succinyl-L-glutamate. N-Succinyl-L-glutamate 5-semialdehyde + NAD+ + H2O <=> N-Succinyl-L-glutamate + NADH + H+ (R05049, EC 1.2.1.71). Catalysed by succinylglutamic semialdehyde dehydrogenase: astD (KSS94_19520).
5) N-Succinyl-L-glutamate => L-Glutamate. N-Succinyl-L-glutamate + H2O <=> L-Glutamate + Succinate (R00411, EC 3.5.1.96). Catalysed by succinylglutamate desuccinylase: astE (KSS94_19505).

Proline biosynthesis, glutamate => proline (module M00015, complete in this genome)
1) L-Glutamate => L-Glutamyl 5-phosphate. ATP + L-Glutamate <=> ADP + L-Glutamyl 5-phosphate (R00239, EC 2.7.2.11). Catalysed by glutamate 5-kinase: proB (KSS94_23225).
2) L-Glutamyl 5-phosphate => L-Glutamate 5-semialdehyde. L-Glutamate 5-semialdehyde + Orthophosphate + NADP+ <=> L-Glutamyl 5-phosphate + NADPH + H+ (R03313, EC 1.2.1.41). Catalysed by glutamate-5-semialdehyde dehydrogenase: KSS94_03165.
3) L-Glutamate 5-semialdehyde <=> (S)-1-Pyrroline-5-carboxylate. L-Glutamate 5-semialdehyde <=> (S)-1-Pyrroline-5-carboxylate + H2O (R03314). Non-enzymatic.
4) (S)-1-Pyrroline-5-carboxylate <=> L-Proline. L-Proline + NADP+ <=> (S)-1-Pyrroline-5-carboxylate + NADPH + H+ (R01251, EC 1.5.1.2). Catalysed by pyrroline-5-carboxylate reductase: KSS94_25415, KSS94_14375.

Proline degradation, proline => glutamate (module M00970, complete in this genome)
1) L-Proline => (S)-1-Pyrroline-5-carboxylate. L-Proline + Quinone <=> (S)-1-Pyrroline-5-carboxylate + Hydroquinone (R01253, EC 1.5.5.2). Catalysed by RHH-type transcriptional regulator, proline utilization regulon repressor / proline dehydrogenase / delta 1-pyrroline-5-carboxylate dehydrogenase: putA (KSS94_24520).
2) (S)-1-Pyrroline-5-carboxylate <=> L-Glutamate 5-semialdehyde. L-Glutamate 5-semialdehyde <=> (S)-1-Pyrroline-5-carboxylate + H2O (R03314). Non-enzymatic.
3) L-Glutamate 5-semialdehyde => L-Glutamate. L-Glutamate 5-semialdehyde + NADP+ + H2O <=> L-Glutamate + NADPH + H+ (R13148, EC 1.2.1.88). Catalysed by RHH-type transcriptional regulator, proline utilization regulon repressor / proline dehydrogenase / delta 1-pyrroline-5-carboxylate dehydrogenase: putA.

GABA biosynthesis, prokaryotes, putrescine => GABA (module M00136, partly present)
1) Putrescine => gamma-L-Glutamylputrescine. Reaction R07414. No gene is listed for this step.
2) gamma-L-Glutamylputrescine => gamma-Glutamyl-gamma-aminobutyraldehyde. gamma-L-Glutamylputrescine + H2O + Oxygen <=> gamma-Glutamyl-gamma-aminobutyraldehyde + Ammonia + Hydrogen peroxide (R07415, EC 1.4.3.-). Catalysed by gamma-glutamylputrescine oxidase: KSS94_26445, KSS94_13665, KSS94_17310, KSS94_19900.
3) gamma-Glutamyl-gamma-aminobutyraldehyde => 4-(L-gamma-Glutamylamino)butanoate. gamma-Glutamyl-gamma-aminobutyraldehyde + NAD+ + H2O <=> 4-(L-gamma-Glutamylamino)butanoate + NADH + H+ (R07417, EC 1.2.1.99). Catalysed by 4-(gamma-glutamylamino)butanal dehydrogenase: KSS94_11340, KSS94_20130. Alternatively: gamma-Glutamyl-gamma-aminobutyraldehyde + NADP+ + H2O <=> 4-(L-gamma-Glutamylamino)butanoate + NADPH + H+ (R07418, EC 1.2.1.99). Catalysed by 4-(gamma-glutamylamino)butanal dehydrogenase: KSS94_11340, KSS94_20130.
4) 4-(L-gamma-Glutamylamino)butanoate => 4-Aminobutanoate. Reaction R07419. No gene is listed for this step.

Polyamine biosynthesis, arginine => agmatine => putrescine => spermidine (module M00133, partly present)
1) L-Arginine => Agmatine. L-Arginine <=> Agmatine + CO2 (R00566, EC 4.1.1.19). Catalysed by arginine decarboxylase: KSS94_17900; arginine decarboxylase: speA (KSS94_23855).
2) Agmatine => Putrescine. Agmatine + H2O <=> Putrescine + Urea (R01157, EC 3.5.3.11). Catalysed by agmatinase: speB (KSS94_17655).
3) New starting compound: S-Adenosyl-L-methionine => S-Adenosylmethioninamine. Reaction R00178. No gene is listed for this step.
4) S-Adenosylmethioninamine + Putrescine => Spermidine. Reaction R01920. No gene is listed for this step.

Further reactions
N-Acetylputrescine => N4-Acetylaminobutanal. N-Acetylputrescine + H2O + Oxygen <=> N4-Acetylaminobutanal + Ammonia + Hydrogen peroxide (R04025, EC 1.4.3.4). Catalysed by monoamine oxidase: KSS94_24770, KSS94_10015.
(S)-1-Pyrroline-5-carboxylate <=> L-Proline. L-Proline + NAD+ <=> (S)-1-Pyrroline-5-carboxylate + NADH + H+ (R01248, EC 1.5.1.2). Catalysed by pyrroline-5-carboxylate reductase: KSS94_25415, KSS94_14375.
L-Ornithine => Putrescine. L-Ornithine <=> Putrescine + CO2 (R00670, EC 4.1.1.17). Catalysed by ornithine decarboxylase: KSS94_22205.
4-Guanidinobutanamide => 4-Guanidinobutanoate. 4-Guanidinobutanamide + H2O <=> 4-Guanidinobutanoate + Ammonia (R03180, EC 3.5.1.4). Catalysed by amidase: KSS94_16645.
4-Guanidinobutanoate <=> 4-Aminobutanoate. 4-Guanidinobutanoate + H2O <=> 4-Aminobutanoate + Urea (R01990, EC 3.5.3.7). Catalysed by guanidinobutyrase: speB (KSS94_19765).
4-Guanidinobutanal => 4-Guanidinobutanoate. 4-Guanidinobutanal + NAD+ + H2O <=> 4-Guanidinobutanoate + NADH + H+ (R03177, EC 1.2.1.54). Catalysed by 4-guanidinobutyraldehyde dehydrogenase / NAD-dependent aldehyde dehydrogenase: KSS94_26470.
Agmatine => N-Carbamoylputrescine. Agmatine + H2O <=> N-Carbamoylputrescine + Ammonia (R01416, EC 3.5.3.12). Catalysed by agmatine deiminase: aguA (KSS94_25590).
4-Aminobutyraldehyde => 4-Aminobutanoate. 4-Aminobutyraldehyde + NAD+ + H2O <=> 4-Aminobutanoate + NADH + H+ (R02549, EC 1.2.1.19, 1.2.1.-). Catalysed by aminobutyraldehyde dehydrogenase: KSS94_21230, KSS94_21255; 4-guanidinobutyraldehyde dehydrogenase / NAD-dependent aldehyde dehydrogenase: KSS94_26470.
Putrescine => 4-Aminobutyraldehyde. Putrescine + Pyruvate <=> 4-Aminobutyraldehyde + L-Alanine (R08714, EC 2.6.1.113). Catalysed by putrescine---pyruvate transaminase: KSS94_01015, KSS94_11335.
Carboxyspermidine => Spermidine. Carboxyspermidine <=> Spermidine + CO2 (R09081, EC 4.1.1.96). Catalysed by carboxynorspermidine decarboxylase: KSS94_16675.
Creatinine => N-Methylhydantoin. Creatinine + H2O <=> N-Methylhydantoin + Ammonia (R02922, EC 3.5.4.21). Catalysed by cytosine/creatinine deaminase: KSS94_14175.
L-Glutamate 5-semialdehyde => L-Glutamate. L-Glutamate 5-semialdehyde + NAD+ + H2O <=> L-Glutamate + NADH + H+ (R00245, EC 1.2.1.88). Catalysed by RHH-type transcriptional regulator, proline utilization regulon repressor / proline dehydrogenase / delta 1-pyrroline-5-carboxylate dehydrogenase: putA.
(S)-1-Pyrroline-5-carboxylate => L-Glutamate. (S)-1-Pyrroline-5-carboxylate + NAD+ + 2 H2O <=> L-Glutamate + NADH + H+ (R00707, EC 1.2.1.88). Catalysed by RHH-type transcriptional regulator, proline utilization regulon repressor / proline dehydrogenase / delta 1-pyrroline-5-carboxylate dehydrogenase: putA.
L-1-Pyrroline-3-hydroxy-5-carboxylate => Hydroxyproline. Hydroxyproline + NAD+ <=> L-1-Pyrroline-3-hydroxy-5-carboxylate + NADH + H+ (R03291, EC 1.5.1.2). Catalysed by pyrroline-5-carboxylate reductase: KSS94_25415, KSS94_14375.
L-1-Pyrroline-3-hydroxy-5-carboxylate => Hydroxyproline. Hydroxyproline + NADP+ <=> L-1-Pyrroline-3-hydroxy-5-carboxylate + NADPH + H+ (R03293, EC 1.5.1.2). Catalysed by pyrroline-5-carboxylate reductase: KSS94_25415, KSS94_14375.
L-4-Hydroxyglutamate semialdehyde => L-erythro-4-Hydroxyglutamate. L-erythro-4-Hydroxyglutamate + NADH + H+ <=> L-4-Hydroxyglutamate semialdehyde + NAD+ + H2O (R05051, EC 1.2.1.88). Catalysed by RHH-type transcriptional regulator, proline utilization regulon repressor / proline dehydrogenase / delta 1-pyrroline-5-carboxylate dehydrogenase: putA.
L-erythro-4-Hydroxyglutamate => (4R)-4-Hydroxy-2-oxoglutarate. L-erythro-4-Hydroxyglutamate + 2-Oxoglutarate <=> (4R)-4-Hydroxy-2-oxoglutarate + L-Glutamate (R05052, EC 2.6.1.1). Catalysed by aspartate aminotransferase: KSS94_12365.
L-1-Pyrroline-3-hydroxy-5-carboxylate => L-erythro-4-Hydroxyglutamate. L-1-Pyrroline-3-hydroxy-5-carboxylate + NAD+ + 2 H2O <=> L-erythro-4-Hydroxyglutamate + NADH + H+ (R04444, EC 1.2.1.88). Catalysed by RHH-type transcriptional regulator, proline utilization regulon repressor / proline dehydrogenase / delta 1-pyrroline-5-carboxylate dehydrogenase: putA.
L-1-Pyrroline-3-hydroxy-5-carboxylate => L-erythro-4-Hydroxyglutamate. L-1-Pyrroline-3-hydroxy-5-carboxylate + NADP+ + 2 H2O <=> L-erythro-4-Hydroxyglutamate + NADPH + H+ (R04445, EC 1.2.1.88). Catalysed by RHH-type transcriptional regulator, proline utilization regulon repressor / proline dehydrogenase / delta 1-pyrroline-5-carboxylate dehydrogenase: putA.
L-Proline <=> D-Proline (R01255, EC 5.1.1.4). Catalysed by proline racemase: KSS94_16870.
L-Ornithine <=> L-Proline. L-Ornithine <=> L-Proline + Ammonia (R00671, EC 4.3.1.12). Catalysed by ornithine cyclodeaminase: KSS94_09120.
Peptide => L-Proline. Peptide + H2O <=> L-Proline + Peptide (R00135, EC 3.4.11.5). Catalysed by proline iminopeptidase: pip (KSS94_25000).
Carboxynorspermidine => Norspermidine. Carboxynorspermidine <=> Norspermidine + CO2 (R09082, EC 4.1.1.96). Catalysed by carboxynorspermidine decarboxylase: KSS94_16675.

Compounds on the reference map, across all species
Peptide; S-Adenosyl-L-methionine; Pyruvate; L-Glutamate; Glyoxylate; L-Arginine; L-Ornithine; Urea; Putrescine; L-Proline; Agmatine; Sarcosine; p-Coumaroyl-CoA; Creatine; Spermidine; 4-Aminobutanoate; Feruloyl-CoA; 5-Aminopentanoate; N-Carbamoylputrescine; L-Aspartate 4-semialdehyde; Nitric oxide; 4-Aminobutyraldehyde; Guanidinoacetate; Spermine; D-Proline; Creatinine; Homocarnosine; 1,3-Diaminopropane; 4-Guanidinobutanoate; N-Carbamoylsarcosine; 5-Amino-2-oxopentanoic acid; S-Adenosylmethioninamine; Hydroxyproline; L-Glutamate 5-semialdehyde; N-Acetyl-L-glutamate 5-semialdehyde; Nopaline; Phosphocreatine; N-Methylhydantoin; 4-Guanidinobutanal; N-Acetylputrescine; 4-Acetamidobutanoate; 4-Guanidinobutanamide; Phosphoguanidinoacetate; L-Glutamyl 5-phosphate; N2-Succinyl-L-arginine; Norspermidine; N2-Succinyl-L-ornithine; 1-Pyrroline-2-carboxylate; 5-Guanidino-2-oxopentanoate; (S)-1-Pyrroline-5-carboxylate; Octopine; L-1-Pyrroline-3-hydroxy-5-carboxylate; trans-3-Hydroxy-L-proline; N-Succinyl-L-glutamate; N-Succinyl-L-glutamate 5-semialdehyde; N(omega)-Hydroxyarginine; N4-Acetylaminobutanal; L-4-Hydroxyglutamate semialdehyde; L-Arginine phosphate; (4R)-4-Hydroxy-2-oxoglutarate; L-erythro-4-Hydroxyglutamate; Feruloylputrescine; gamma-L-Glutamylputrescine; gamma-Glutamyl-gamma-aminobutyraldehyde; 4-(L-gamma-Glutamylamino)butanoate; Carboxyspermidine; Carboxynorspermidine; p-Coumaroylputrescine; cis-3-Hydroxy-L-proline

Modules complete in this genome
Proline biosynthesis, glutamate => proline (M00015)
Arginine succinyltransferase pathway, arginine => glutamate (M00879)
Proline degradation, proline => glutamate (M00970)

Related pathways
Citrate cycle (TCA cycle); Arginine biosynthesis; Alanine, aspartate and glutamate metabolism; Glycine, serine and threonine metabolism; Cysteine and methionine metabolism; Lysine degradation; beta-Alanine metabolism; D-Amino acid metabolism; Glutathione metabolism; Glyoxylate and dicarboxylate metabolism; Butanoate metabolism; Pantothenate and CoA biosynthesis
